Sulfur metabolism - Xiamenia xianingshaonis
KEGG pathway ebz00920
Organism: Xiamenia xianingshaonis (Prokaryotes > Bacteria > Actinomycetota > Xiamenia)
The steps and any description are KEGG's general ones. This genome's genes are matched to them by orthology.
Class: Metabolism > Energy metabolism

Sulfur is an essential element for life and the metabolism of organic sulfur compounds plays an important role in the global sulfur cycle. Sulfur occurs in various oxidation states ranging from +6 in sulfate to -2 in sulfide (H2S). Sulfate reduction can occur in both an energy consuming assimilatory pathway and an energy producing dissimilatory pathway. The assimilatory pathway, which is found in a wide range of organisms, produces reduced sulfur compounds for the biosynthesis of S-containing amino acids and does not lead to direct excretion of sulfide. In the dissimilatory pathway, which is restricted to obligatory anaerobic bacterial and archaeal lineages, sulfate (or sulfur) is the terminal electron acceptor of the respiratory chain producing large quantities of inorganic sulfide. Both pathways start from the activation of sulfate by reaction with ATP to form adenylyl sulfate (APS). In the assimilatory pathway APS is converted to 3'-phosphoadenylyl sulfate (PAPS) and then reduced to sulfite, and sulfite is further reduced to sulfide by the assimilatory sulfite reductase. In the dissimilatory pathway APS is directly reduced to sulfite, and sulfite is further reduced to sulfide by the dissimilatory sulfite reductase. The capacity for oxidation of sulfur is quite widespread among bacteria and archaea, comprising phototrophs and chemolithoautotrophs. The SOX (sulfur-oxidation) system is a well-known sulfur oxidation pathway and is found in both photosynthetic and non-photosynthetic sulfur-oxidizing bacteria. Green sulfur bacteria and purple sulfur bacteria carry out anoxygenic photosynthesis with reduced sulfur compounds such as sulfide and elemental sulfur, as well as thiosulfate (in some species with the SOX system), as the electron donor for photoautotrophic growth. In some chemolithoautotrophic sulfur oxidizers (such as Thiobacillus denitrificans), it has been suggested that dissimilatory sulfur reduction enzymes operate in the reverse direction, forming a sulfur oxidation pathway from sulfite to APS and then to sulfate.

Cysteine biosynthesis, serine => cysteine (module M00021, complete in this genome)
(1) L-Serine => O-Acetyl-L-serine. L-Serine + Acetyl-CoA <=> O-Acetyl-L-serine + CoA (R00586, EC 2.3.1.30). Catalysed by serine O-acetyltransferase: J7S26_06560.
(2) O-Acetyl-L-serine + Hydrogen sulfide => L-Cysteine. O-Acetyl-L-serine + Hydrogen sulfide <=> L-Cysteine + Acetate (R00897, EC 2.5.1.47). Catalysed by cysteine synthase: cysK (J7S26_01190), J7S26_03580.

Further reactions
* Dimethyl sulfoxide => Dimethyl sulfide. Dimethyl sulfide + Menaquinone + H2O <=> Dimethyl sulfoxide + Menaquinol (R09501, EC 1.8.5.3). Catalysed by dimethyl sulfoxide reductase iron-sulfur subunit: J7S26_05020; anaerobic dimethyl sulfoxide reductase subunit A: J7S26_01300, J7S26_05025; anaerobic dimethyl sulfoxide reductase subunit B: J7S26_01305.

Modules complete in this genome
* Cysteine biosynthesis, serine => cysteine (M00021)
